# Vesicle trafficking > exocytic trafficking > secretory vesicle trafficking

Organism: Zea mays
Source: MapMan bin assignment (PLAZA 5.0)

Vesicle trafficking > exocytic trafficking > secretory vesicle trafficking > membrane trafficking factor (GFS9) (1):
LOC100383777

Vesicle trafficking > exocytic trafficking > secretory vesicle trafficking > ECHIDNA-YIP trafficking complex (6):
LOC100381872, LOC100273791, LOC100284081, LOC100193911, LOC100194180, LOC100193527

Identifier: 22.5.3
Parent bin: Vesicle trafficking > exocytic trafficking
Child terms with annotated genes: Vesicle trafficking > exocytic trafficking > secretory vesicle trafficking > membrane trafficking factor (GFS9) (1); Vesicle trafficking > exocytic trafficking > secretory vesicle trafficking > ECHIDNA-YIP trafficking complex (6)
